A KEGG organism pathway
Organism: Apis florea (little honeybee) (Eukaryotes > Animals > Insects > Hymenoptera)
Genes are placed on KEGG's reference pathway by orthology. The organism may not use every step.

Genes
- Fen1 (100866524): flap endonuclease-1 [K04799; EC 3.1.-.-]
- 100871224: LOW QUALITY PROTEIN: DNA-dependent protein kinase catalytic subunit-like [K06642; EC 2.7.11.1]
- 100868098: DNA ligase 4 isoform X2 [K10777; EC 6.5.1.1]
- mre11 (100867636): double-strand break repair protein MRE11 [K10865]
- rad50 (100865842): DNA repair protein RAD50 [K10866; EC 3.6.-.-]
- 100862960: ATP-dependent DNA helicase 2 subunit 1 [K10884]
- 100866079: ATP-dependent DNA helicase 2 subunit 2 [K10885]
- 105737281: DNA-repair protein XRCC4 [K10886]
- Snm1 (105736630): DNA cross-link repair 1C protein [K10887; EC 3.1.-.-]
- 100864702: non-homologous end-joining factor 1 [K10980]

Name of this pathway: Non-homologous end-joining - Apis florea (little honeybee)
KEGG pathway aflr03450
Class: Genetic Information Processing > Replication and repair
